MapMan bin: Multi-process regulation > SnRK1-kinase regulatory system > SnRK1 protein kinase complex > regulatory subunit beta
Species: Erigeron canadensis
Database: MapMan bin assignment (PLAZA 5.0)
Identifier: 27.3.1.2
Parent bin: Multi-process regulation > SnRK1-kinase regulatory system > SnRK1 protein kinase complex

Genes assigned to this bin (4):
ECA234G1778, ECA234G4594, ECA240G4489, ECA246G0015
